Organism: Pediococcus claussenii ATCC BAA-344, genome GCF_000237995.1 (Bacilli); 5 of 8 orthologous groups of one pathway present.

- PlsC, 1-acyl-sn-glycerol-3-phosphate acyltransferase (COG0204; EC 2.3.1.51): PECL_RS04780 (WP_014215462.1, 208 aa), PECL_RS09530 (WP_014386900.1, 287 aa), PECL_RS09540 (WP_014386902.1, 258 aa)
  a 1-acyl-sn-glycero-3-phosphate + an acyl-CoA = a 1,2-diacyl-sn-glycero-3-phosphate + CoA
- CdsA, CDP-diglyceride synthetase (COG0575; EC 2.7.7.41): PECL_RS04735 (WP_014215453.1, 261 aa)
  a 1,2-diacyl-sn-glycero-3-phosphate + CTP + H(+) = a CDP-1,2-diacyl-sn-glycerol + diphosphate
- Cls, Phosphatidylserine/phosphatidylglycerophosphate/cardiolipin synthase (COG1502; EC 2.7.8.8): PECL_RS03360 (WP_014215191.1, 475 aa), PECL_RS08875 (WP_014216262.1, 485 aa)
  a CDP-1,2-diacyl-sn-glycerol + L-serine = a 1,2-diacyl-sn-glycero-3-phospho-L-serine + CMP + H(+)
- PgsA, Phosphatidylglycerophosphate synthase (COG0558; EC 2.7.8.5): PECL_RS03385 (WP_014215196.1, 193 aa)
  a CDP-1,2-diacyl-sn-glycerol + sn-glycerol 3-phosphate = a 1,2-diacyl-sn-glycero-3-phospho-(1'-sn-glycero-3'-phosphate) + CMP + H(+)
- PgpB, Membrane-associated phospholipid phosphatase (COG0671; EC 3.1.3.27): PECL_RS02040 (WP_014214936.1, 223 aa), PECL_RS05690 (WP_014215643.1, 206 aa), PECL_RS06405 (WP_014215754.1, 230 aa), PECL_RS08285 (WP_050899602.1, 171 aa)
  a 1,2-diacyl-sn-glycero-3-phospho-(1'-sn-glycero-3'-phosphate) + H2O = a 1,2-diacyl-sn-glycero-3-phospho-(1'-sn-glycerol) + phosphate
Not found in this genome: PlsB (COG2937), Psd (COG0688), PgpA (COG1267)

Pathway or system: Phospholipid biosynthesis.
